Regulon: WALNUT_00028291 targets
Species: Juglans regia
Database: PlantRegMap
Method: promoter scan with the factor's binding motif, no further support

Genes with the motif in their promoter (445):
WALNUT_00000170, WALNUT_00000188, WALNUT_00000195, WALNUT_00000244, WALNUT_00000385, WALNUT_00000401, WALNUT_00000428, WALNUT_00000485, WALNUT_00000486, WALNUT_00000706, WALNUT_00000853, WALNUT_00000887, WALNUT_00000903, WALNUT_00000950, WALNUT_00000968, WALNUT_00000991, WALNUT_00001070, WALNUT_00001227, WALNUT_00001270, WALNUT_00001284, WALNUT_00001456, WALNUT_00001463, WALNUT_00001472, WALNUT_00001473, WALNUT_00001575,
WALNUT_00001746, WALNUT_00001757, WALNUT_00001813, WALNUT_00001844, WALNUT_00001862, WALNUT_00001874, WALNUT_00001948, WALNUT_00002104, WALNUT_00002105, WALNUT_00002308, WALNUT_00002326, WALNUT_00002416, WALNUT_00002417, WALNUT_00002432, WALNUT_00002440, WALNUT_00002453, WALNUT_00002631, WALNUT_00002682, WALNUT_00002851, WALNUT_00002907, WALNUT_00003046, WALNUT_00003110, WALNUT_00003147, WALNUT_00003174, WALNUT_00003229,
WALNUT_00003246, WALNUT_00003278, WALNUT_00003290, WALNUT_00003341, WALNUT_00003390, WALNUT_00003406, WALNUT_00003476, WALNUT_00003485, WALNUT_00003677, WALNUT_00003682, WALNUT_00003695, WALNUT_00003891, WALNUT_00003894, WALNUT_00003895, WALNUT_00004017, WALNUT_00004095, WALNUT_00004135, WALNUT_00004821, WALNUT_00004910, WALNUT_00005048, WALNUT_00005049, WALNUT_00005051, WALNUT_00005059, WALNUT_00005126, WALNUT_00005131,
WALNUT_00005190, WALNUT_00005200, WALNUT_00005362, WALNUT_00005368, WALNUT_00005401, WALNUT_00005472, WALNUT_00005476, WALNUT_00005548, WALNUT_00005656, WALNUT_00005723, WALNUT_00005832, WALNUT_00005850, WALNUT_00006063, WALNUT_00006175, WALNUT_00006274, WALNUT_00006333, WALNUT_00006417, WALNUT_00006427, WALNUT_00006461, WALNUT_00006485, WALNUT_00006572, WALNUT_00006573, WALNUT_00006721, WALNUT_00006729, WALNUT_00006938,
WALNUT_00006940, WALNUT_00006945, WALNUT_00006986, WALNUT_00007000, WALNUT_00007006, WALNUT_00007108, WALNUT_00007168, WALNUT_00007178, WALNUT_00007396, WALNUT_00007441, WALNUT_00007497, WALNUT_00007517, WALNUT_00007547, WALNUT_00007612, WALNUT_00007644, WALNUT_00007646, WALNUT_00007714, WALNUT_00007786, WALNUT_00007829, WALNUT_00007866, WALNUT_00007920, WALNUT_00007963, WALNUT_00008063, WALNUT_00008107, WALNUT_00008112,
WALNUT_00008113, WALNUT_00008146, WALNUT_00008153, WALNUT_00008214, WALNUT_00008284, WALNUT_00008469, WALNUT_00008529, WALNUT_00008564, WALNUT_00008633, WALNUT_00008778, WALNUT_00008878, WALNUT_00008901, WALNUT_00008925, WALNUT_00009093, WALNUT_00009200, WALNUT_00009311, WALNUT_00009314, WALNUT_00009365, WALNUT_00009388, WALNUT_00009532, WALNUT_00009594, WALNUT_00009633, WALNUT_00009694, WALNUT_00009756, WALNUT_00009808,
WALNUT_00010147, WALNUT_00010199, WALNUT_00010239, WALNUT_00010263, WALNUT_00010338, WALNUT_00010421, WALNUT_00010455, WALNUT_00010573, WALNUT_00010581, WALNUT_00010588, WALNUT_00010671, WALNUT_00010819, WALNUT_00010868, WALNUT_00010941, WALNUT_00011003, WALNUT_00011062, WALNUT_00011072, WALNUT_00011124, WALNUT_00011194, WALNUT_00011391, WALNUT_00011463, WALNUT_00011508, WALNUT_00011674, WALNUT_00011731, WALNUT_00011793,
WALNUT_00011991, WALNUT_00012278, WALNUT_00012287, WALNUT_00012293, WALNUT_00012347, WALNUT_00012385, WALNUT_00012425, WALNUT_00012470, WALNUT_00012619, WALNUT_00012696, WALNUT_00012713, WALNUT_00012793, WALNUT_00012835, WALNUT_00012888, WALNUT_00012993, WALNUT_00013062, WALNUT_00013087, WALNUT_00013147, WALNUT_00013208, WALNUT_00013427, WALNUT_00013516, WALNUT_00013526, WALNUT_00013531, WALNUT_00013591, WALNUT_00013655,
WALNUT_00013693, WALNUT_00013786, WALNUT_00013886, WALNUT_00013924, WALNUT_00013938, WALNUT_00013946, WALNUT_00014077, WALNUT_00014140, WALNUT_00014231, WALNUT_00014233, WALNUT_00014465, WALNUT_00014725, WALNUT_00014744, WALNUT_00014755, WALNUT_00014765, WALNUT_00014794, WALNUT_00014816, WALNUT_00014851, WALNUT_00014859, WALNUT_00015130, WALNUT_00015151, WALNUT_00015278, WALNUT_00015295, WALNUT_00015341, WALNUT_00015447,
WALNUT_00015466, WALNUT_00015634, WALNUT_00015653, WALNUT_00015722, WALNUT_00015779, WALNUT_00015788, WALNUT_00015798, WALNUT_00015864, WALNUT_00015957, WALNUT_00016017, WALNUT_00016021, WALNUT_00016046, WALNUT_00016064, WALNUT_00016136, WALNUT_00016145, WALNUT_00016357, WALNUT_00016492, WALNUT_00016510, WALNUT_00016572, WALNUT_00016623, WALNUT_00016654, WALNUT_00016675, WALNUT_00016983, WALNUT_00016991, WALNUT_00017084,
WALNUT_00017199, WALNUT_00017239, WALNUT_00017251, WALNUT_00017262, WALNUT_00017402, WALNUT_00017426, WALNUT_00017474, WALNUT_00017524, WALNUT_00017680, WALNUT_00017691, WALNUT_00017697, WALNUT_00017786, WALNUT_00017851, WALNUT_00018044, WALNUT_00018145, WALNUT_00018149, WALNUT_00018279, WALNUT_00018364, WALNUT_00018501, WALNUT_00018788, WALNUT_00018819, WALNUT_00018911, WALNUT_00019274, WALNUT_00019279, WALNUT_00019392,
WALNUT_00019483, WALNUT_00019587, WALNUT_00019646, WALNUT_00019656, WALNUT_00019664, WALNUT_00019748, WALNUT_00019750, WALNUT_00019796, WALNUT_00019842, WALNUT_00019862, WALNUT_00019918, WALNUT_00019985, WALNUT_00020056, WALNUT_00020160, WALNUT_00020178, WALNUT_00020250, WALNUT_00020376, WALNUT_00020419, WALNUT_00020584, WALNUT_00020655, WALNUT_00020743, WALNUT_00020848, WALNUT_00020915, WALNUT_00021077, WALNUT_00021084,
WALNUT_00021127, WALNUT_00021310, WALNUT_00021340, WALNUT_00021362, WALNUT_00021408, WALNUT_00021410, WALNUT_00021538, WALNUT_00021855, WALNUT_00021946, WALNUT_00021949, WALNUT_00021953, WALNUT_00022079, WALNUT_00022151, WALNUT_00022247, WALNUT_00022426, WALNUT_00022560, WALNUT_00022577, WALNUT_00022834, WALNUT_00022950, WALNUT_00023255, WALNUT_00023301, WALNUT_00023304, WALNUT_00023453, WALNUT_00023470, WALNUT_00023521,
WALNUT_00023578, WALNUT_00023586, WALNUT_00023587, WALNUT_00023639, WALNUT_00023640, WALNUT_00023676, WALNUT_00023727, WALNUT_00023729, WALNUT_00023773, WALNUT_00023841, WALNUT_00023943, WALNUT_00023983, WALNUT_00023989, WALNUT_00024007, WALNUT_00024015, WALNUT_00024058, WALNUT_00024093, WALNUT_00024111, WALNUT_00024145, WALNUT_00024197, WALNUT_00024291, WALNUT_00024358, WALNUT_00024399, WALNUT_00024409, WALNUT_00024435,
WALNUT_00024562, WALNUT_00024672, WALNUT_00024703, WALNUT_00024714, WALNUT_00024883, WALNUT_00025016, WALNUT_00025041, WALNUT_00025089, WALNUT_00025179, WALNUT_00025453, WALNUT_00025584, WALNUT_00025642, WALNUT_00025719, WALNUT_00025935, WALNUT_00026009, WALNUT_00026015, WALNUT_00026077, WALNUT_00026161, WALNUT_00026371, WALNUT_00026458, WALNUT_00026509, WALNUT_00026594, WALNUT_00026666, WALNUT_00026774, WALNUT_00026870,
WALNUT_00026941, WALNUT_00026949, WALNUT_00026954, WALNUT_00027036, WALNUT_00027091, WALNUT_00027125, WALNUT_00027127, WALNUT_00027144, WALNUT_00027159, WALNUT_00027265, WALNUT_00027279, WALNUT_00027280, WALNUT_00027285, WALNUT_00027478, WALNUT_00027528, WALNUT_00027654, WALNUT_00027757, WALNUT_00027760, WALNUT_00027766, WALNUT_00027823, WALNUT_00027932, WALNUT_00027943, WALNUT_00027963, WALNUT_00028018, WALNUT_00028034,
WALNUT_00028185, WALNUT_00028212, WALNUT_00028362, WALNUT_00028378, WALNUT_00028575, WALNUT_00028677, WALNUT_00028716, WALNUT_00028807, WALNUT_00028885, WALNUT_00028901, WALNUT_00029052, WALNUT_00029166, WALNUT_00029174, WALNUT_00029207, WALNUT_00029425, WALNUT_00029558, WALNUT_00029591, WALNUT_00029603, WALNUT_00029651, WALNUT_00029956, WALNUT_00029961, WALNUT_00029977, WALNUT_00030201, WALNUT_00030223, WALNUT_00030339,
WALNUT_00030380, WALNUT_00030418, WALNUT_00030488, WALNUT_00030496, WALNUT_00030723, WALNUT_00030727, WALNUT_00030868, WALNUT_00030978, WALNUT_00031129, WALNUT_00031191, WALNUT_00031218, WALNUT_00031236, WALNUT_00031317, WALNUT_00031350, WALNUT_00031617, WALNUT_00031641, WALNUT_00031777, WALNUT_00031931, WALNUT_00032240, WALNUT_00032276
